MapMan bin: Protein homeostasis > ubiquitin-proteasome system > 26S proteasome > 20S core particle > beta-type components > component beta type-4
Species: Chara braunii
Database: MapMan bin assignment (PLAZA 5.0)
Identifier: 19.2.5.1.2.4
Parent bin: Protein homeostasis > ubiquitin-proteasome system > 26S proteasome > 20S core particle > beta-type components

Genes assigned to this bin (1):
- CBR_g31992
